A KEGG organism pathway
Organism: Cylindrospermopsis curvispora (Prokaryotes > Bacteria > Cyanobacteriota > Raphidiopsis)
The steps and any description are KEGG's general ones. This genome's genes are matched to them by orthology.
Only part of this genome's gene assignments is listed here.

Reactions:
* D-Glucose 1-phosphate => dTDP-glucose. dTTP + D-Glucose 1-phosphate <=> Diphosphate + dTDP-glucose (R02328, EC 2.7.7.24). Catalysed by glucose-1-phosphate thymidylyltransferase: rfbA (IAR63_05505).
* dTDP-glucose => dTDP-4-oxo-6-deoxy-D-glucose. dTDP-glucose <=> dTDP-4-oxo-6-deoxy-D-glucose + H2O (R06513, EC 4.2.1.46). Catalysed by dTDP-glucose 4,6-dehydratase: rfbB (IAR63_05500).

This pathway is Acarbose and validamycin biosynthesis - Cylindrospermopsis curvispora.
KEGG pathway ccur00525
Class: Metabolism > Biosynthesis of other secondary metabolites
